Protein biosynthesis > ribosome biogenesis > large ribosomal subunit (LSU) > LSU proteome > component RPL15
Carica papaya, MapMan bin assignment (PLAZA 5.0)

Identifier: 17.1.2.1.16
Parent bin: Protein biosynthesis > ribosome biogenesis > large ribosomal subunit (LSU) > LSU proteome

Genes assigned to this bin (2):
- Cpa.g.sc13.286
- Cpa.g.sc13.287
